One subsystem of Gemmobacter-aquarius (paromita98/RECONSTRUCTION-OF-GENOME-SCALE-METABOLIC-MODEL), a genome-scale metabolic model of Paragemmobacter aquarius: 15 reactions and 1 gene.

- H2O + CELB => 2 beta-D-Glucose in the cytosol. cellobiose glucohydrolase (EC 3.2.1.21), encoded by NZ_CP028918_1_1676882_1675578.
- H2O + CELB => 2 D-Glucose in the cytosol. cellobiose glucohydrolase (EC 3.2.1.21), encoded by NZ_CP028918_1_1676882_1675578.
- H2O + alpha-Methyl-D-glucoside <=> D-Glucose + Methanol in the cytosol. beta-glucosidase (methyl-alpha-D-glucoside) (EC 3.2.1.21), encoded by NZ_CP028918_1_1676882_1675578.
- H2O + beta-Methylglucoside <=> D-Glucose + Methanol in the cytosol. beta-glucosidase (EC 3.2.1.21), encoded by NZ_CP028918_1_1676882_1675578.
- H2O + beta-D-Glucosyl-2-coumarinate => D-Glucose + 2-Coumarinate in the cytosol. beta-D-Glucosyl-2-coumarinate glucohydrolase (EC 3.2.1.21), encoded by NZ_CP028918_1_1676882_1675578.
- H2O + D-Glucoside => D-Glucose + ROH in the cytosol. D-Glucoside glucohydrolase (EC 3.2.1.21), encoded by NZ_CP028918_1_1676882_1675578.
- H2O + Cyanoglycoside => D-Glucose + Cyanohydrin in the cytosol. Cyanoglycoside glucohydrolase (EC 3.2.1.21), encoded by NZ_CP028918_1_1676882_1675578.
- H2O + beta-Cellobiose => 2 beta-D-Glucose in the cytosol. cellobiose glucohydrolase (EC 3.2.1.21), encoded by NZ_CP028918_1_1676882_1675578.
- H2O + alpha-Cellobiose => 2 ALPHA-D-GLUCOSE in the cytosol. cellobiose glucohydrolase (EC 3.2.1.21), encoded by NZ_CP028918_1_1676882_1675578.
- H2O + Cyanoglycoside => beta-D-Glucose + Cyanohydrin in the cytosol. Cyanoglycoside glucohydrolase (EC 3.2.1.21), encoded by NZ_CP028918_1_1676882_1675578.
- H2O + Cyanoglycoside => Cyanohydrin + ALPHA-D-GLUCOSE in the cytosol. Cyanoglycoside glucohydrolase (EC 3.2.1.21), encoded by NZ_CP028918_1_1676882_1675578.
- H2O + beta-D-Glucosyl-2-coumarinate => beta-D-Glucose + 2-Coumarinate in the cytosol. beta-D-Glucosyl-2-coumarinate glucohydrolase (EC 3.2.1.21), encoded by NZ_CP028918_1_1676882_1675578.
- H2O + beta-D-Glucosyl-2-coumarinate => 2-Coumarinate + ALPHA-D-GLUCOSE in the cytosol. beta-D-Glucosyl-2-coumarinate glucohydrolase (EC 3.2.1.21), encoded by NZ_CP028918_1_1676882_1675578.
- H2O + Cellulose => beta-D-Glucose in the cytosol. 1,4-beta-D-Glucan glucohydrolase (EC 3.2.1.21), encoded by NZ_CP028918_1_1676882_1675578.
- 499 H2O + Cellulose-e0 => 500 D-Glucose in the extracellular space. Extracellular cellulose degradation (EC 3.2.1.21), encoded by NZ_CP028918_1_1676882_1675578.

Subsystem: coumarin biosynthesis (via 2-coumarate)